Organism: Geodermatophilus obscurus DSM 43160, genome GCF_000025345.1 (Actinomycetota); 6 of 6 orthologous groups of one pathway present.

- GdhA, Glutamate dehydrogenase (COG0334; EC 1.4.1.2;EC 1.4.1.4): GOBS_RS21730 (WP_012950417.1, 449 aa), GOBS_RS23290 (WP_012950716.1, 356 aa), GOBS_RS28730 (WP_243697686.1, 116 aa), GOBS_RS29305 (WP_208104417.1, 135 aa)
  L-glutamate + NAD(+) + H2O = 2-oxoglutarate + NH4(+) + NADH + H(+); L-glutamate + NADP(+) + H2O = 2-oxoglutarate + NH4(+) + NADPH + H(+)
- GlnA, Glutamine synthetase (COG0174; EC 6.3.1.2): GOBS_RS16525 (WP_012949405.1, 477 aa), GOBS_RS16655 (WP_041242394.1, 446 aa)
  L-glutamate + NH4(+) + ATP = L-glutamine + ADP + phosphate + H(+)
- GltB1, Glutamate synthase domain 1 (COG0067; EC 1.4.1.13): GOBS_RS15740 (WP_243697513.1, 1560 aa)
  2 L-glutamate + NADP(+) = L-glutamine + 2-oxoglutarate + NADPH + H(+)
- GltB2, Glutamate synthase domain 2 (COG0069; EC 1.4.1.13): GOBS_RS10525 (WP_012948270.1, 524 aa), GOBS_RS15740 (WP_243697513.1, 1560 aa)
  2 L-glutamate + NADP(+) = L-glutamine + 2-oxoglutarate + NADPH + H(+)
- GltB3, Glutamate synthase domain 3 (COG0070; EC 1.4.1.13): GOBS_RS15740 (WP_243697513.1, 1560 aa)
  2 L-glutamate + NADP(+) = L-glutamine + 2-oxoglutarate + NADPH + H(+)
- GltD, NADPH-dependent glutamate synthase small chain (COG0493; EC 1.4.1.13): GOBS_RS04190 (WP_012947050.1, 469 aa), GOBS_RS13935 (WP_012948910.1, 677 aa), GOBS_RS15735 (WP_012949247.1, 495 aa), GOBS_RS24190 (WP_208104352.1, 617 aa)
  2 L-glutamate + NADP(+) = L-glutamine + 2-oxoglutarate + NADPH + H(+)

Pathway or system: Glutamine biosynthesis.
